Ubiquinone biosynthesis in Trichloromonas acetexigens

Class: Cofactor biosynthesis. Proteins placed by automatic annotation (unreviewed entries).

Member: demethylmenaquinone methyltransferase (EC 2.1.1.163). Genes: ubiE (FL622_15035, A0A550J6F3)
  a 2-demethylmenaquinol + S-adenosyl-L-methionine = a menaquinol + S-adenosyl-L-homocysteine + H(+) [RHEA:42640]
